Na+-translocating NADH dehydrogenase in Chloroflexus aggregans DSM 9485

Genome GCF_000021945.1 (Chloroflexota); 1 of 7 orthologous groups present.

- NqrF, Na+-transporting NADH:ubiquinone oxidoreductase, subunit NqrF (COG2871; EC 7.2.1.1): CAGG_RS13225 (WP_015941378.1, 124 aa)
Not found in this genome: NqrA (COG1726), NqrB (COG1805), NqrC (COG2869), NqrD (COG1347), NqrE (COG2209), NqrM (COG2991)
